DNA replication in Exophiala spinifera

Class: Genetic information processing. Proteins placed by automatic annotation (unreviewed entries).

Member: ribonucleoside-diphosphate reductase (EC 1.17.4.1). Genes: PV08_02919 (A0A0D2BJ73)
  a 2'-deoxyribonucleoside 5'-diphosphate + [thioredoxin]-disulfide + H2O = a ribonucleoside 5'-diphosphate + [thioredoxin]-dithiol [RHEA:23252]
